Cationic antimicrobial peptide (CAMP) resistance - Halopseudomonas aestusnigri
KEGG pathway haes01503
Organism: Halopseudomonas aestusnigri (Prokaryotes > Bacteria > other Gammaproteobacteria > Halopseudomonas)
Derived from the reference map by orthology, which does not show that the pathway is active here.
Class: Human Diseases > Drug resistance: antimicrobial

Interactions and regulation (reference wiring, genes placed by orthology)
* Key: -> activation, -| inhibition, => induced expression, =| repressed expression, --- binding, -+- dissociation, ..> indirect effect, -/- lost interaction, ... state change.
* LO767_12325 [acrA]/LO767_13300 [acrA] --- LO767_12320 [acrB]/LO767_13295 [acrB]
* the complex of LO767_12325 [acrA]/LO767_13300 [acrA] + LO767_12320 [acrB]/LO767_13295 [acrB] --- LO767_11735 [tolC]
* lpxA -> KDO2-lipid A

Genes
* LO767_11605: N-acetylmuramoyl-L-alanine amidase [K01448; EC 3.5.1.28]
* LO767_08475: L,D-transpeptidase family protein [K19236]
* LO767_12085: DegQ family serine endoprotease [K04771; EC 3.4.21.107]
* LO767_17395: thiol:disulfide interchange protein DsbA/DsbL [K03673; EC 1.8.4.15]
* LO767_06345: peptidylprolyl isomerase [K03767; EC 5.2.1.8]
* LO767_12325: efflux RND transporter periplasmic adaptor subunit [K03585]
* LO767_13300: efflux RND transporter periplasmic adaptor subunit [K03585]
* LO767_12320: efflux RND transporter permease subunit [K18138]
* LO767_13295: efflux RND transporter permease subunit [K18138]
* LO767_11735: TolC family outer membrane protein [K12340]
* lpxA (LO767_11810): acyl-ACP--UDP-N-acetylglucosamine O-acyltransferase [K00677; EC 2.3.1.129]
